Protein glycosylation in Methanobacterium formicicum DSM 3637

Class: Protein modification. Proteins placed by automatic annotation (unreviewed entries).

Other members. Genes: A994_06011 (K2R0F6), A994_10962 (K2R142), A994_06006 (K2R478), A994_08201 (K2RRP5)
